Lipid IV(A) biosynthesis in Acinetobacter parvus DSM 16617 = CIP 108168

Class: Glycolipid biosynthesis. Proteins placed by automatic annotation (unreviewed entries).

Sub-pathway: lipid IV(A) from (3R)-3-hydroxytetradecanoyl-[acyl-carrier-protein] and UDP-N-acetyl-alpha-D-glucosamine
Step 1 of 6: acyl-[acyl-carrier-protein]--UDP-N-acetylglucosamine O-acyltransferase (EC 2.3.1.129). Genes: lpxA (F988_00445, N8RT66)
  a (3R)-hydroxyacyl-[ACP] + UDP-N-acetyl-alpha-D-glucosamine = a UDP-3-O-[(3R)-3-hydroxyacyl]-N-acetyl-alpha-D-glucosamine + holo-[ACP] [RHEA:67812]
Step 2 of 6: UDP-3-O-acyl-N-acetylglucosamine deacetylase (EC 3.5.1.108). Genes: lpxC (F988_02686, N8Q991)
  a UDP-3-O-[(3R)-3-hydroxyacyl]-N-acetyl-alpha-D-glucosamine + H2O = a UDP-3-O-[(3R)-3-hydroxyacyl]-alpha-D-glucosamine + acetate [RHEA:67816]
Step 4 of 6: UDP-2,3-diacylglucosamine diphosphatase (EC 3.6.1.54). Genes: lpxH (F988_01704, N8RLE6)
  UDP-2-N,3-O-bis[(3R)-3-hydroxytetradecanoyl]-alpha-D-glucosamine + H2O = 2-N,3-O-bis[(3R)-3-hydroxytetradecanoyl]-alpha-D-glucosaminyl 1-phosphate + UMP + 2 H(+) [RHEA:25213]
Step 6 of 6: tetraacyldisaccharide 4'-kinase (EC 2.7.1.130). Genes: lpxK (F988_01501, N8RQ61)
  a lipid A disaccharide + ATP = a lipid IVA + ADP + H(+) [RHEA:67840]
